One subsystem of 74940 (GEMsforTrophicLevels), a genome-scale metabolic model of Oncorhynchus tshawytscha: 29 reactions and 2 genes.

1. HMR_2227, EC 2.3.1.85
   [ACP] + propanoyl-CoA => CoA + propanoyl-[ACP]  (cytosol)
   Genes: LOC112224492 or LOC121841053

2. HMR_2228, EC 2.3.1.85
   H+ + malonyl-[ACP] + propanoyl-[ACP] => [ACP] + 3-oxopentanoyl-[ACP] + CO2  (cytosol)
   Genes: LOC112224492 or LOC121841053

3. HMR_2229, EC 2.3.1.85
   3-oxopentanoyl-[ACP] + H+ + NADPH => 3-hydroxypentanoyl-[ACP] + NADP+  (cytosol)
   Genes: LOC112224492 or LOC121841053

4. HMR_2230, EC 2.3.1.85
   3-hydroxypentanoyl-[ACP] => (2E)-pentenoyl-[ACP] + H2O  (cytosol)
   Genes: LOC112224492 or LOC121841053

5. HMR_2231, EC 2.3.1.85
   (2E)-pentenoyl-[ACP] + H+ + NADPH => NADP+ + pentanoyl-[ACP]  (cytosol)
   Genes: LOC112224492 or LOC121841053

6. HMR_2232, EC 2.3.1.85
   H+ + malonyl-[ACP] + pentanoyl-[ACP] => [ACP] + 3-oxoheptanoyl-[ACP] + CO2  (cytosol)
   Genes: LOC112224492 or LOC121841053

7. HMR_2233, EC 2.3.1.85
   3-oxoheptanoyl-[ACP] + H+ + NADPH => 3-hydroxyheptanoyl-[ACP] + NADP+  (cytosol)
   Genes: LOC112224492 or LOC121841053

8. HMR_2234, EC 2.3.1.85
   3-hydroxyheptanoyl-[ACP] => (2E)-heptenoyl-[ACP] + H2O  (cytosol)
   Genes: LOC112224492 or LOC121841053

9. HMR_2235, EC 2.3.1.85
   (2E)-heptenoyl-[ACP] + H+ + NADPH => heptanoyl-[ACP] + NADP+  (cytosol)
   Genes: LOC112224492 or LOC121841053

10. HMR_2236, EC 2.3.1.85
   H+ + heptanoyl-[ACP] + malonyl-[ACP] => [ACP] + 3-oxononanoyl-[ACP] + CO2  (cytosol)
   Genes: LOC112224492 or LOC121841053

11. HMR_2237, EC 2.3.1.85
   3-oxononanoyl-[ACP] + H+ + NADPH => 3-hydroxynonanoyl-[ACP] + NADP+  (cytosol)
   Genes: LOC112224492 or LOC121841053

12. HMR_2238, EC 2.3.1.85
   3-hydroxynonanoyl-[ACP] => (2E)-nonenoyl-[ACP] + H2O  (cytosol)
   Genes: LOC112224492 or LOC121841053

13. HMR_2239, EC 2.3.1.85
   (2E)-nonenoyl-[ACP] + H+ + NADPH => NADP+ + nonanoyl-[ACP]  (cytosol)
   Genes: LOC112224492 or LOC121841053

14. HMR_2240, EC 2.3.1.85
   H+ + malonyl-[ACP] + nonanoyl-[ACP] => [ACP] + 3-oxoundecanoyl-[ACP] + CO2  (cytosol)
   Genes: LOC112224492 or LOC121841053

15. HMR_2241, EC 2.3.1.85
   3-oxoundecanoyl-[ACP] + H+ + NADPH => 3-hydroxyundecanoyl-[ACP] + NADP+  (cytosol)
   Genes: LOC112224492 or LOC121841053

16. HMR_2242, EC 2.3.1.85
   3-hydroxyundecanoyl-[ACP] => (2E)-undecenoyl-[ACP] + H2O  (cytosol)
   Genes: LOC112224492 or LOC121841053

17. HMR_2243, EC 2.3.1.85
   (2E)-undecenoyl-[ACP] + H+ + NADPH => NADP+ + undecanoyl-[ACP]  (cytosol)
   Genes: LOC112224492 or LOC121841053

18. HMR_2244, EC 2.3.1.85
   H+ + malonyl-[ACP] + undecanoyl-[ACP] => [ACP] + 3-oxotridecanoyl-[ACP] + CO2  (cytosol)
   Genes: LOC112224492 or LOC121841053

19. HMR_2245, EC 2.3.1.85
   3-oxotridecanoyl-[ACP] + H+ + NADPH => 3-hydroxytridecanoyl-[ACP] + NADP+  (cytosol)
   Genes: LOC112224492 or LOC121841053

20. HMR_2246, EC 2.3.1.85
   3-hydroxytridecanoyl-[ACP] => (2E)-tridecenoyl-[ACP] + H2O  (cytosol)
   Genes: LOC112224492 or LOC121841053

21. HMR_2247, EC 2.3.1.85
   (2E)-tridecenoyl-[ACP] + H+ + NADPH => NADP+ + tridecanoyl-[ACP]  (cytosol)
   Genes: LOC112224492 or LOC121841053

22. HMR_2249, EC 2.3.1.85
   H+ + malonyl-[ACP] + tridecanoyl-[ACP] => [ACP] + 3-oxopentadecanoyl-[ACP] + CO2  (cytosol)
   Genes: LOC112224492 or LOC121841053

23. HMR_2250, EC 2.3.1.85
   3-oxopentadecanoyl-[ACP] + H+ + NADPH => 3-hydroxypentadecanoyl-[ACP] + NADP+  (cytosol)
   Genes: LOC112224492 or LOC121841053

24. HMR_2251, EC 2.3.1.85
   3-hydroxypentadecanoyl-[ACP] => (2E)-pentadecenoyl-[ACP] + H2O  (cytosol)
   Genes: LOC112224492 or LOC121841053

25. HMR_2252, EC 2.3.1.85
   (2E)-pentadecenoyl-[ACP] + H+ + NADPH => NADP+ + pentadecanoyl-[ACP]  (cytosol)
   Genes: LOC112224492 or LOC121841053

26. HMR_2254, EC 2.3.1.85
   H+ + malonyl-[ACP] + pentadecanoyl-[ACP] => [ACP] + 3-oxoheptadecanoyl-[ACP] + CO2  (cytosol)
   Genes: LOC112224492 or LOC121841053

27. HMR_2255, EC 2.3.1.85
   3-oxoheptadecanoyl-[ACP] + H+ + NADPH => 3-hydroxyheptadecanoyl-[ACP] + NADP+  (cytosol)
   Genes: LOC112224492 or LOC121841053

28. HMR_2256, EC 2.3.1.85
   3-hydroxyheptadecanoyl-[ACP] => (2E)-heptadecenoyl-[ACP] + H2O  (cytosol)
   Genes: LOC112224492 or LOC121841053

29. HMR_2257, EC 2.3.1.85
   (2E)-heptadecenoyl-[ACP] + H+ + NADPH => heptadecanoyl-[ACP] + NADP+  (cytosol)
   Genes: LOC112224492 or LOC121841053

Genes: LOC112224492, LOC121841053

Subsystem: Fatty acid biosynthesis (odd-chain)